EMBL GEMs Paucisalibacillus globulus DSM 18846: Cofactor and Prosthetic Group Biosynthesis
Organism: Paucisalibacillus globulus DSM 18846
85 reactions and 79 genes.
The model file names no subsystems; reactions are grouped by the subsystem or pathway that their identifiers have in BiGG, VMH, KEGG or MetaCyc, so a group may be only a fragment of its pathway.

- Chorismate + L-Glutamine -> 4-amino-4-deoxychorismate + L-Glutamate in the cytosol. 4-amino-4-deoxychorismate synthase (EC 2.6.1.85), encoded by WP_026908271.1.
- 4-amino-4-deoxychorismate -> 4-Aminobenzoate + H+ + Pyruvate in the cytosol. 4-aminobenzoate synthase (EC 4.1.3.38), encoded by WP_026906290.1 or WP_026908271.1.
- Glyceraldehyde 3-phosphate + H+ + Pyruvate -> CO2 + 1-deoxy-D-xylulose 5-phosphate in the cytosol. 1-deoxy-D-xylulose 5-phosphate synthase (EC 2.2.1.7), no gene assigned.
- 1-deoxy-D-xylulose 5-phosphate + H+ + Nicotinamide adenine dinucleotide phosphate - reduced -> 2-C-methyl-D-erythritol 4-phosphate + Nicotinamide adenine dinucleotide phosphate in the cytosol. 1-deoxy-D-xylulose reductoisomerase (EC 1.1.1.267), no gene assigned.
- 2-C-methyl-D-erythritol 4-phosphate + CTP + H+ -> 4-(cytidine 5'-diphospho)-2-C-methyl-D-erythritol + Diphosphate in the cytosol. 2-C-methyl-D-erythritol 4-phosphate cytidylyltransferase (EC 2.7.7.60), encoded by WP_026907627.1.
- 4-(cytidine 5'-diphospho)-2-C-methyl-D-erythritol + ATP -> 2-phospho-4-(cytidine 5'-diphospho)-2-C-methyl-D-erythritol + ADP + H+ in the cytosol. 4-(cytidine 5'-diphospho)-2-C-methyl-D-erythritol kinase (EC 2.7.1.148), encoded by WP_026908530.1.
- 2-phospho-4-(cytidine 5'-diphospho)-2-C-methyl-D-erythritol -> 2-C-methyl-D-erythritol 2,4-cyclodiphosphate + CMP in the cytosol. 2-C-methyl-D-erythritol 2,4-cyclodiphosphate synthase (EC 4.6.1.12), no gene assigned.
- 2-C-methyl-D-erythritol 2,4-cyclodiphosphate + Nicotinamide adenine dinucleotide - reduced -> 1-hydroxy-2-methyl-2-(E)-butenyl 4-diphosphate + H2O + Nicotinamide adenine dinucleotide in the cytosol. 2C-methyl-D-erythritol 2,4 cyclodiphosphate dehydratase, no gene assigned.
- H+ + 1-hydroxy-2-methyl-2-(E)-butenyl 4-diphosphate + Nicotinamide adenine dinucleotide - reduced -> Dimethylallyl diphosphate + H2O + Nicotinamide adenine dinucleotide in the cytosol. 1-hydroxy-2-methyl-2-(E)-butenyl 4-diphosphate reductase (dmpp) (EC 1.17.1.2), encoded by WP_026906571.1.
- Dimethylallyl diphosphate + Isopentenyl diphosphate -> Geranyl diphosphate + Diphosphate in the cytosol. Dimethylallyltranstransferase (EC 2.5.1.1), encoded by WP_026906646.1.
- Geranyl diphosphate + Isopentenyl diphosphate -> Farnesyl diphosphate + Diphosphate in the cytosol. Geranyltranstransferase (EC 2.5.1.10), encoded by WP_026906646.1.
- Farnesyl diphosphate + 5 Isopentenyl diphosphate -> All-trans-Octaprenyl diphosphate + 5 Diphosphate in the cytosol. Octaprenyl pyrophosphate synthase (EC 2.5.1.90), no gene assigned.
- 1,4-Dihydroxy-2-naphthoate + All-trans-Octaprenyl diphosphate -> 2-Demethylmenaquinone 8 + CO2 + H+ + Diphosphate in the cytosol. 1,4-dihydroxy-2-naphthoate octaprenyltransferase, no gene assigned.
- 2-Demethylmenaquinone 8 + S-Adenosyl-L-methionine -> S-Adenosyl-L-homocysteine + H+ + Menaquinone 8 in the cytosol. S-adenosylmethione:2-demethylmenaquinone methyltransferase, encoded by WP_026909105.1.
- Farnesyl diphosphate + 8 Isopentenyl diphosphate -> 8 Diphosphate + Undecaprenyl diphosphate in the cytosol. Undecaprenyl diphosphate synthase (EC 2.5.1, 2.5.1.31, 2.5.1.), encoded by WP_036689263.1.
- Isopentenyl diphosphate <-> Dimethylallyl diphosphate in the cytosol. Isopentenyl-diphosphate D-isomerase (EC 5.3.3.2), encoded by WP_026908636.1.
- H+ + 1-hydroxy-2-methyl-2-(E)-butenyl 4-diphosphate + Nicotinamide adenine dinucleotide - reduced -> H2O + Isopentenyl diphosphate + Nicotinamide adenine dinucleotide in the cytosol. 1-hydroxy-2-methyl-2-(E)-butenyl 4-diphosphate reductase (ipdp) (EC 1.17.1.2), encoded by WP_026906571.1.
- 1-deoxy-D-xylulose 5-phosphate + Nicotinamide adenine dinucleotide + O-Phospho-4-hydroxy-L-threonine -> CO2 + H+ + 2 H2O + Nicotinamide adenine dinucleotide - reduced + Pyridoxine 5'-phosphate + Phosphate in the cytosol. Pyridoxine 5'-phosphate synthase, encoded by WP_026907839.1.
- H2O + Pyridoxine 5'-phosphate -> Phosphate + Pyridoxine in the cytosol. Pyridoxine 5-phosphate phosphatase (EC 3.1.3.74), encoded by WP_026905717.1 or WP_026907569.1 or WP_084287820.1.
- ATP + Dihydropteroate + L-Glutamate -> ADP + 7,8-Dihydrofolate + H+ + Phosphate in the cytosol. Dihydrofolate synthase (EC 6.3.2.17), encoded by WP_026906337.1.
- 7,8-Dihydrofolate + H+ + Nicotinamide adenine dinucleotide phosphate - reduced <-> Nicotinamide adenine dinucleotide phosphate + 5,6,7,8-Tetrahydrofolate in the cytosol. Dihydrofolate reductase (EC 1.5.1.3), encoded by WP_026906511.1 or WP_036688646.1.
- ATP + L-Glutamate + TRNA (Glu) -> AMP + L-Glutamyl-tRNA(Glu) + Diphosphate in the cytosol. Glutamyl-tRNA synthetase (EC 6.1.1.24), encoded by WP_026907452.1.
- L-Glutamyl-tRNA(Glu) + H+ + Nicotinamide adenine dinucleotide phosphate - reduced -> L-Glutamate 1-semialdehyde + Nicotinamide adenine dinucleotide phosphate + TRNA (Glu) in the cytosol. Glutamyl-tRNA reductase (EC 1.2.1.70), encoded by WP_026906349.1.
- L-Glutamate 1-semialdehyde <-> 5-Amino-4-oxopentanoate in the cytosol. Glutamate-1-semialdehyde aminotransferase (EC 5.4.3.8), encoded by WP_026906344.1 or WP_026908265.1.
- 2 5-Amino-4-oxopentanoate -> H+ + 2 H2O + Porphobilinogen in the cytosol. Porphobilinogen synthase (EC 4.2.1.24), encoded by WP_026906345.1.
- H2O + 4 Porphobilinogen -> Hydroxymethylbilane + 4 Ammonium in the cytosol. Hydroxymethylbilane synthase (EC 4.3.1.8), encoded by WP_026906347.1.
- Hydroxymethylbilane -> H2O + Uroporphyrinogen III in the cytosol. Uroporphyrinogen-III synthase (EC 4.2.1.75), encoded by WP_026906346.1.
- 4 H+ + Uroporphyrinogen III -> 4 CO2 + Coproporphyrinogen III in the cytosol. Uroporphyrinogen decarboxylase (uroporphyrinogen III) (EC 4.1.1.37), encoded by WP_026905685.1.
- Coproporphyrinogen III + 2 H+ + O2 -> 2 CO2 + 2 H2O + Protoporphyrinogen IX in the cytosol. Coproporphyrinogen oxidase (O2 required) (EC 1.3.3.3), encoded by WP_026906241.1.
- 1.5 O2 + Protoporphyrinogen IX -> 3 H2O + Protoporphyrin in the cytosol. Protoporphyrinogen oxidase (aerobic) (EC 1.3.3.4), encoded by WP_026905687.1 or WP_026907733.1.
- Fe2+ + Protoporphyrin -> 2 H+ + Protoheme in the cytosol. Ferrochelatase (EC 4.99.1.1), no gene assigned.
- L-Glutamate + 2-Oxo-3-hydroxy-4-phosphobutanoate <-> 2-Oxoglutarate + O-Phospho-4-hydroxy-L-threonine in the cytosol. O-Phospho-4-hydroxy-L-threonine:2-oxoglutarate aminotransferase (EC 2.6.1.52), no gene assigned.
- 2-Demethylmenaquinol 8 + S-Adenosyl-L-methionine -> S-Adenosyl-L-homocysteine + H+ + Menaquinol 8 in the cytosol. S-adenosylmethione:2-demthylmenaquinole methyltransferase (menaquinone 8) (EC 2.1.1.163), encoded by WP_026909105.1.
- 5-Amino-6-(5'-phosphoribosylamino)uracil + H+ + Nicotinamide adenine dinucleotide phosphate - reduced -> 5-Amino-6-(5'-phosphoribitylamino)uracil + Nicotinamide adenine dinucleotide phosphate in the cytosol. 5-amino-6-(5-phosphoribosylamino)uracil reductase (EC 1.1.1.193), encoded by WP_026908761.1.
- 5-Amino-6-(5'-phosphoribitylamino)uracil + H2O -> 4-(1-D-Ribitylamino)-5-aminouracil + Phosphate in the cytosol. Pyrimidine phosphatase (EC 3.1.3.-), no gene assigned.
- 4-(1-D-Ribitylamino)-5-aminouracil + 3,4-dihydroxy-2-butanone 4-phosphate -> 6,7-Dimethyl-8-(1-D-ribityl)lumazine + 2 H2O + Phosphate in the cytosol. Riboflavin synthase (EC 2.5.1.78), encoded by WP_026907361.1 or (WP_026907360.1 and WP_026907361.1).
- 2 6,7-Dimethyl-8-(1-D-ribityl)lumazine -> 4-(1-D-Ribitylamino)-5-aminouracil + Riboflavin in the cytosol. Riboflavin synthase (EC 2.5.1.9), encoded by WP_026907361.1 or (WP_026907360.1 and WP_026907361.1).
- ATP + Riboflavin -> ADP + FMN + H+ in the cytosol. Riboflavin kinase (EC 2.7.1.26), encoded by WP_026906164.1.
- ATP + FMN + H+ -> Flavin adenine dinucleotide oxidized + Diphosphate in the cytosol. FMN adenylyltransferase (EC 2.7.7.2), encoded by WP_026906164.1.
- FMN + H+ + Nicotinamide adenine dinucleotide - reduced -> Reduced FMN + Nicotinamide adenine dinucleotide in the cytosol. FMN reductase (EC 1.5.1.42), encoded by WP_026906622.1 or WP_026906827.1.
- FMN + H+ + Nicotinamide adenine dinucleotide phosphate - reduced -> Reduced FMN + Nicotinamide adenine dinucleotide phosphate in the cytosol. FMN reductase (EC 1.5.1.39), encoded by WP_026906827.1.
- GTP + H2O -> Cyclic pyranopterin monophosphate + Diphosphate in the cytosol. Cyclic pyranopterin monophosphate synthase (EC 4.1.99.18), no gene assigned.
- Cyclic pyranopterin monophosphate + Cu2+ + 2 MoaD Protein with thiocarboxylate -> 5 H+ + 2 MoaD Protein with carboxylate + Molybdopterin in the cytosol. Molybdopterin synthase, no gene assigned.
- ATP + H+ + MoaD Protein with carboxylate -> MoaD Protein with bound AMP + Diphosphate in the cytosol. Molybdopterin synthase sulfurylase, no gene assigned.
- IscS with bound sulfur + MoaD Protein with bound AMP + Nicotinamide adenine dinucleotide - reduced -> AMP + IscS sulfur acceptor protein + MoaD Protein with thiocarboxylate + Nicotinamide adenine dinucleotide in the cytosol. MoaD sulfuration (nadh, assumed), no gene assigned.
- L-Cysteine + IscS sulfur acceptor protein -> L-Alanine + IscS with bound sulfur in the cytosol. ISC Cysteine desulfuration, encoded by WP_026906301.1 or WP_026906477.1.
- ATP + H+ + Molybdopterin -> Adenylated molybdopterin + Diphosphate in the cytosol. Molybdopterin adenylyltransferase (EC 2.7.7.75), encoded by WP_026905896.1.
- Molybdenum cofactor + Adenylated molybdopterin -> AMP + Bis-molybdenum cofactor + Cu2+ in the cytosol. Bis-molybdenum cofactor synthase, encoded by WP_026905892.1.
- Bis-molybdenum cofactor + GTP + H+ -> Bis-molybdopterin mono-guanine dinucleotide + Diphosphate in the cytosol. Bis-molybdopterin guanine dinucleotide synthase (single GDP), encoded by WP_084287629.1.
- Bis-molybdopterin mono-guanine dinucleotide + GTP + H+ -> Bis-molybdopterin guanine dinucleotide + Diphosphate in the cytosol. Bis-molybdopterin guanine dinucleotide synthase, encoded by WP_084287629.1.
- 2 H+ + Molybdate + Adenylated molybdopterin -> AMP + Cu2+ + H2O + Molybdenum cofactor in the cytosol. Molybdenum cofactor synthase, encoded by WP_026905892.1.
- D-Ribulose 5-phosphate -> 3,4-dihydroxy-2-butanone 4-phosphate + Formate + H+ in the cytosol. 3,4-Dihydroxy-2-butanone-4-phosphate synthase (EC 4.1.99.12), encoded by WP_026908760.1 or WP_084287906.1.
- D-Erythrose 4-phosphate + H2O + Nicotinamide adenine dinucleotide <-> 4-Phospho-D-erythronate + 2 H+ + Nicotinamide adenine dinucleotide - reduced in the cytosol. Erythrose 4-phosphate dehydrogenase (EC 1.2.1.72), no gene assigned.
- 4-Phospho-D-erythronate + Nicotinamide adenine dinucleotide <-> H+ + Nicotinamide adenine dinucleotide - reduced + 2-Oxo-3-hydroxy-4-phosphobutanoate in the cytosol. Erythronate 4-phosphate (4per) dehydrogenase (EC 1.1.1.290), no gene assigned.
- Flavin adenine dinucleotide oxidized + H+ + Nicotinamide adenine dinucleotide - reduced -> Flavin adenine dinucleotide reduced + Nicotinamide adenine dinucleotide in the cytosol. FAD reductase (EC 1.5.1.45), encoded by WP_026907619.1.
- GTP + H2O -> 2-Amino-4-hydroxy-6-(erythro-1,2,3-trihydroxypropyl)dihydropteridine triphosphate + Formate + H+ in the cytosol. GTP cyclohydrolase I (EC 3.5.4.16), encoded by WP_026907671.1 or WP_036688279.1.
- 2-Amino-4-hydroxy-6-(erythro-1,2,3-trihydroxypropyl)dihydropteridine triphosphate + H2O -> Dihydroneopterin monophosphate + H+ + Diphosphate in the cytosol. Dihydroneopterin triphosphate pyrophosphatase (EC 3.6.1.67), encoded by WP_026905709.1 or WP_026906583.1 or WP_026906967.1 or WP_026907270.1 or WP_026908764.1 or WP_026909112.1.
- Dihydroneopterin monophosphate + H2O -> Dihydroneopterin + Phosphate in the cytosol. Dihydroneopterin monophosphate dephosphorylase (EC 3.6.1.-), encoded by WP_026906583.1 or WP_026907270.1 or WP_026908764.1.
- ATP + GTP -> AMP + Guanosine 3'-diphosphate 5'-triphosphate + H+ in the cytosol. GTP diphosphokinase (EC 2.7.6.5), encoded by WP_026905753.1 or WP_026906310.1 or WP_026908639.1.
- Guanosine 3'-diphosphate 5'-triphosphate + H2O -> GTP + Diphosphate in the cytosol. Guanosine 3'-diphosphate 5'-triphosphate 3'-diphosphatase (EC 3.1.7.2), no gene assigned.
- 4-Methyl-5-(2-hydroxyethyl)-thiazole + ATP -> 4-Methyl-5-(2-phosphoethyl)-thiazole + ADP + H+ in the cytosol. Hydroxyethylthiazole kinase (EC 2.7.1.50), encoded by WP_026908331.1.
- 2-Methyl-4-amino-5-hydroxymethylpyrimidine diphosphate + 4-Methyl-5-(2-phosphoethyl)-thiazole + H+ -> Diphosphate + Thiamin monophosphate in the cytosol. Thiamine-phosphate diphosphorylase (EC 2.5.1.3), encoded by WP_026908330.1 or WP_036689140.1.
- ATP + Thiamin monophosphate -> ADP + Thiamine diphosphate in the cytosol. Thiamine-phosphate kinase (EC 2.7.4.16), encoded by WP_026906476.1 or WP_026907994.1.
- 4-Amino-5-hydroxymethyl-2-methylpyrimidine + ATP -> 4-Amino-2-methyl-5-phosphomethylpyrimidine + ADP + H+ in the cytosol. Hydroxymethylpyrimidine kinase (ATP) (EC 2.7.1.49), encoded by WP_026906837.1 or WP_026908330.1 or WP_026909205.1.
- 4-Amino-2-methyl-5-phosphomethylpyrimidine + ATP -> 2-Methyl-4-amino-5-hydroxymethylpyrimidine diphosphate + ADP in the cytosol. Phosphomethylpyrimidine kinase (EC 2.7.4.7), encoded by WP_026906837.1 or WP_026908330.1 or WP_026909205.1.
- 2-Methyl-4-amino-5-hydroxymethylpyrimidine diphosphate + H2O -> 4-Amino-2-methyl-5-phosphomethylpyrimidine + H+ + Phosphate in the cytosol. 2-Methyl-4-amino-5-hydroxymethylpyrimidine diphosphatase, encoded by WP_026907095.1 or WP_026908894.1.
- Chorismate <-> Isochorismate in the cytosol. Isochorismate synthase (EC 5.4.4.2), encoded by WP_026906974.1.
- H2O + Nicotinamide adenine dinucleotide -> AMP + 2 H+ + NMN in the cytosol. NAD diphosphatase (EC 3.6.1.9), encoded by WP_026908105.1.
- ATP + H+ + NMN -> Nicotinamide adenine dinucleotide + Diphosphate in the cytosol. Nicotinamide-nucleotide adenylyltransferase (EC 2.7.7.18), encoded by WP_026906255.1.
- ATP + Nicotinamide adenine dinucleotide -> ADP + H+ + Nicotinamide adenine dinucleotide phosphate in the cytosol. NAD kinase (EC 2.7.1.23), encoded by WP_026905754.1.
- ATP + Deamino-NAD+ + Ammonium -> AMP + H+ + Nicotinamide adenine dinucleotide + Diphosphate in the cytosol. NAD synthase (nh3) (EC 6.3.1.5), encoded by WP_026908312.1.
- H2O + Nicotinamide -> Nicotinate + Ammonium in the cytosol. Nicotinamidase (EC 3.5.1.19), encoded by WP_026905873.1 or WP_026908501.1 or WP_036689136.1.
- ATP + (R)-Pantothenate -> D-4'-Phosphopantothenate + ADP + H+ in the cytosol. Pantothenate kinase (EC 2.7.1.33), encoded by WP_026908554.1 or WP_084287641.1.
- N-((R)-4-Phosphopantothenoyl)-L-cysteine + H+ -> CO2 + Pantetheine 4'-phosphate in the cytosol. Phosphopantothenoylcysteine decarboxylase (EC 4.1.1.36), encoded by WP_026906064.1.
- ATP + H+ + Pantetheine 4'-phosphate -> Dephospho-CoA + Diphosphate in the cytosol. Pantetheine-phosphate adenylyltransferase (EC 2.7.7.3), encoded by WP_026906008.1.
- ATP + Dephospho-CoA -> ADP + Coenzyme A + H+ in the cytosol. Dephospho-CoA kinase (EC 2.7.1.24), encoded by WP_026906428.1.
- 2-Succinyl-6-hydroxy-2,4-cyclohexadiene-1-carboxylate -> H2O + O-Succinylbenzoate in the cytosol. O-succinylbenzoate-CoA synthase (EC 4.2.1.113), encoded by WP_026909225.1.
- ATP + Coenzyme A + O-Succinylbenzoate -> AMP + Diphosphate + O-Succinylbenzoyl-CoA in the cytosol. O-succinylbenzoate-CoA ligase (EC 6.2.1.26), encoded by WP_026906970.1.
- O-Succinylbenzoyl-CoA -> Coenzyme A + 1,4-Dihydroxy-2-naphthoate in the cytosol. Naphthoate synthase (EC 4.1.3.36), encoded by WP_026906971.1.
- 2 [4Fe-4S] iron-sulfur cluster + 2 H+ + Hydrogen peroxide -> 2 [3Fe-4S] damaged iron-sulfur cluster + 2 Fe3+ + 2 H2O in the cytosol. Iron-sulfur cluster damage (peroxide, spontaneous), spontaneous (no gene).
- [3Fe-4S] damaged iron-sulfur cluster + Fe2+ -> [4Fe-4S] iron-sulfur cluster in the cytosol. Iron-sulfur cluster repair, encoded by WP_051359578.1.
- H2O + Pyridoxamine 5'-phosphate -> Phosphate + Pyridoxamine in the cytosol. Hypothetical enyme (EC 3.1.3.74), encoded by WP_026907569.1.
- ATP + Pyridoxamine -> ADP + H+ + Pyridoxamine 5'-phosphate in the cytosol. Pyridoxamine kinase (EC 2.7.1.35), no gene assigned.
- ATP + Pyridoxal -> ADP + H+ + Pyridoxal 5'-phosphate in the cytosol. Pyridoxal kinase (EC 2.7.1.35), no gene assigned.
- H2O + Pyridoxal 5'-phosphate -> Phosphate + Pyridoxal in the cytosol. Pyridoxal 5-phosphate phosphatase (EC 3.1.3.74), encoded by WP_026905717.1 or WP_026907095.1 or WP_026907569.1 or WP_026908894.1 or WP_026909271.1 or WP_084287820.1.

Genes: WP_026907095.1, WP_026908894.1, WP_026906290.1, WP_026908271.1, WP_026909105.1, WP_026908761.1, WP_026905892.1, WP_084287629.1, WP_026908530.1, WP_026906241.1, WP_026908760.1, WP_084287906.1, WP_026906511.1, WP_036688646.1, WP_026906337.1, WP_026906646.1, WP_026906571.1, WP_026906583.1, WP_026907270.1, WP_026908764.1, WP_026905709.1, WP_026906967.1, WP_026909112.1, WP_026906428.1, WP_026907619.1, WP_051359578.1, WP_026906164.1, WP_026906622.1, WP_026906827.1, WP_026906344.1, WP_026908265.1, WP_026906349.1, WP_026907452.1, WP_026907671.1, WP_036688279.1, WP_026905753.1, WP_026906310.1, WP_026908639.1, WP_026908331.1, WP_026906347.1, WP_026906837.1, WP_026908330.1, WP_026909205.1, WP_026907569.1, WP_026906974.1, WP_026906301.1, WP_026906477.1, WP_026908636.1, WP_026907627.1, WP_026905896.1, WP_026908105.1, WP_026905754.1, WP_026908312.1, WP_026906255.1, WP_026905873.1, WP_026908501.1, WP_036689136.1, WP_026906971.1, WP_026907839.1, WP_026905717.1, WP_084287820.1, WP_026908554.1, WP_084287641.1, WP_026906345.1, WP_026906064.1, WP_026905687.1, WP_026907733.1, WP_026906008.1, WP_026909271.1, WP_026907361.1, WP_026907360.1, WP_026906970.1, WP_026909225.1, WP_026906476.1, WP_026907994.1, WP_036689140.1, WP_036689263.1, WP_026906346.1, WP_026905685.1